Biosynthesis of siderophore group nonribosomal peptides - Pantoea phytobeneficialis
KEGG pathway ppho01053
Organism: Pantoea phytobeneficialis (Prokaryotes > Bacteria > Enterobacteria > Pantoea)
Projected from a reference pathway through KEGG orthologs, so not all of it need apply to this organism.
Class: Metabolism > Metabolism of terpenoids and polyketides

[Reactions]
  Chorismate <=> Isochorismate (R01717, EC 5.4.4.2). Catalysed by isochorismate synthase: CTZ24_02515.
  Isochorismate => (2S,3S)-2,3-Dihydro-2,3-dihydroxybenzoate. Isochorismate + H2O <=> (2S,3S)-2,3-Dihydro-2,3-dihydroxybenzoate + Pyruvate (R03037, EC 3.3.2.1). Catalysed by bifunctional isochorismate lyase / aryl carrier protein: CTZ24_02505.
  (2S,3S)-2,3-Dihydro-2,3-dihydroxybenzoate => 2,3-Dihydroxybenzoate. (2S,3S)-2,3-Dihydro-2,3-dihydroxybenzoate + NAD+ <=> 2,3-Dihydroxybenzoate + NADH + H+ (R01505, EC 1.3.1.28). Catalysed by 2,3-dihydro-2,3-dihydroxybenzoate dehydrogenase: CTZ24_02500.
  2,3-Dihydroxybenzoate => Enterochelin. 6 ATP + 3 2,3-Dihydroxybenzoate + 3 L-Serine <=> Enterochelin + 6 AMP + 6 Diphosphate (R07644, EC 6.3.2.14). Catalysed by bifunctional isochorismate lyase / aryl carrier protein: CTZ24_02505; enterobactin synthetase component D / holo-[acyl-carrier protein] synthase: CTZ24_15145; 2,3-dihydroxybenzoate---[aryl-carrier protein] ligase: entE (CTZ24_02510); L-serine---[L-seryl-carrier protein] ligase: entF (CTZ24_02545).
